UDP-N-acetyl-alpha-D-glucosamine biosynthesis in Roseovarius marisflavi

Class: Nucleotide-sugar biosynthesis. Proteins placed by automatic annotation (unreviewed entries).

Sub-pathway: UDP-N-acetyl-alpha-D-glucosamine from N-acetyl-alpha-D-glucosamine 1-phosphate
Step 1 of 1: UDP-N-acetylglucosamine diphosphorylase (EC 2.7.7.23); glucosamine-1-phosphate N-acetyltransferase (EC 2.3.1.157). Genes: glmU (SAMN05444414_10162, A0A1M6V2V1)
  N-acetyl-alpha-D-glucosamine 1-phosphate + UTP + H(+) = UDP-N-acetyl-alpha-D-glucosamine + diphosphate [RHEA:13509]
  alpha-D-glucosamine 1-phosphate + acetyl-CoA = N-acetyl-alpha-D-glucosamine 1-phosphate + CoA + H(+) [RHEA:13725]
